Protein glycosylation in Prunus persica

Class: Protein modification. Proteins placed by automatic annotation (unreviewed entries).

Member: alpha-1,3-mannosyl-glycoprotein 2-beta-N-acetylglucosaminyltransferase (EC 2.4.1.101). Genes: PRUPE_8G179800 (M5VJ20)
  N(4)-(alpha-D-Man-(1->3)-[alpha-D-Man-(1->3)-[alpha-D-Man-(1->6)]-alpha-D-Man-(1->6)]-beta-D-Man-(1->4)-beta-D-GlcNAc-(1->4)-beta-D-GlcNAc)-L-asparaginyl-[protein] (N-glucan mannose isomer 5A1,2) + UDP-N-acetyl-alpha-D-glucosamine = N(4)-{beta-D-GlcNAc-(1->2)-alpha-D-Man-(1->3)-[alpha-D-Man-(1->3)-[alpha-D-Man-(1->6)]-alpha-D-Man-(1->6)]-beta-D-Man-(1->4)-beta-D-GlcNAc-(1->4)-beta-D-GlcNAc}-L-asparaginyl-[protein] + UDP + H(+) [RHEA:11456]
Member: alpha-1,6-mannosyl-glycoprotein 2-beta-N-acetylglucosaminyltransferase (EC 2.4.1.143). Genes: PRUPE_3G198000 (M5X5I2)
  an N(4)-{beta-D-GlcNAc-(1->2)-alpha-D-Man-(1->3)-[alpha-D-Man-(1->6)]-beta-D-Man-(1->4)-beta-D-GlcNAc-(1->4)-beta-D-GlcNAc}-L-asparaginyl-[protein] + UDP-N-acetyl-alpha-D-glucosamine = N(4)-{beta-D-GlcNAc-(1->2)-alpha-D-Man-(1->3)-[beta-D-GlcNAc-(1->2)-alpha-D-Man-(1->6)]-beta-D-Man-(1->4)-beta-D-GlcNAc-(1->4)-beta-D-GlcNAc}-L-asparaginyl-[protein] + UDP + H(+) [RHEA:12941]
Member: UDP-N-acetylglucosamine--dolichyl-phosphate N-acetylglucosaminephosphotransferase (EC 2.7.8.15). Genes: PRUPE_7G050100 (M5XC16), PRUPE_1G032300 (M5XCT5)
  a di-trans,poly-cis-dolichyl phosphate + UDP-N-acetyl-alpha-D-glucosamine = an N-acetyl-alpha-D-glucosaminyl-diphospho-di-trans,poly-cis-dolichol + UMP [RHEA:13289]
Member: dolichyl-phosphate beta-D-mannosyltransferase (EC 2.4.1.83). Genes: PRUPE_5G135600 (M5WAD7)
  a di-trans,poly-cis-dolichyl phosphate + GDP-alpha-D-mannose = a di-trans,poly-cis-dolichyl beta-D-mannosyl phosphate + GDP [RHEA:21184]
Member: dolichyl-diphosphooligosaccharide--protein glycotransferase (EC 2.4.99.18). Genes: PRUPE_5G243400 (M5WFL7), PRUPE_7G222300 (A0A251NFA3)
  a di-trans,poly-cis-dolichyl diphosphooligosaccharide + L-asparaginyl-[protein] = N(4)-(oligosaccharide-(1->4)-N-acetyl-beta-D-glucosaminyl-(1->4)-N-acetyl-beta-D-glucosaminyl)-L-asparaginyl-[protein] + a di-trans,poly-cis-dolichyl diphosphate + H(+) [RHEA:22980]
Member: GDP-Man:Man1GlcNAc2-PP-dolichol alpha-1,3-mannosyltransferase (EC 2.4.1.132); GDP-Man:Man2GlcNAc2-PP-dolichol alpha-1,6-mannosyltransferase (EC 2.4.1.257). Genes: PRUPE_4G241400 (M5WIQ3)
  a beta-D-Man-(1->4)-beta-D-GlcNAc-(1->4)-alpha-D-GlcNAc-diphospho-di-trans,poly-cis-dolichol + GDP-alpha-D-mannose = an alpha-D-Man-(1->3)-beta-D-Man-(1->4)-beta-D-GlcNAc-(1->4)-alpha-D-GlcNAc-diphospho-di-trans,poly-cis-dolichol + GDP + H(+) [RHEA:29515]
  an alpha-D-Man-(1->3)-beta-D-Man-(1->4)-beta-D-GlcNAc-(1->4)-alpha-D-GlcNAc-diphospho-di-trans,poly-cis-dolichol + GDP-alpha-D-mannose = an alpha-D-Man-(1->3)-[alpha-D-Man-(1->6)]-beta-D-Man-(1->4)-beta-D-GlcNAc-(1->4)-alpha-D-GlcNAc-diphospho-di-trans,poly-cis-dolichol + GDP + H(+) [RHEA:29519]
Member: GDP-Man:Man2GlcNAc2-PP-dolichol alpha-1,6-mannosyltransferase (EC 2.4.1.257); GDP-Man:Man1GlcNAc2-PP-dolichol alpha-1,3-mannosyltransferase (EC 2.4.1.132). Genes: PRUPE_5G052700 (M5W9I0)
  an alpha-D-Man-(1->3)-beta-D-Man-(1->4)-beta-D-GlcNAc-(1->4)-alpha-D-GlcNAc-diphospho-di-trans,poly-cis-dolichol + GDP-alpha-D-mannose = an alpha-D-Man-(1->3)-[alpha-D-Man-(1->6)]-beta-D-Man-(1->4)-beta-D-GlcNAc-(1->4)-alpha-D-GlcNAc-diphospho-di-trans,poly-cis-dolichol + GDP + H(+) [RHEA:29519]
  a beta-D-Man-(1->4)-beta-D-GlcNAc-(1->4)-alpha-D-GlcNAc-diphospho-di-trans,poly-cis-dolichol + GDP-alpha-D-mannose = an alpha-D-Man-(1->3)-beta-D-Man-(1->4)-beta-D-GlcNAc-(1->4)-alpha-D-GlcNAc-diphospho-di-trans,poly-cis-dolichol + GDP + H(+) [RHEA:29515]
Member: GDP-Man:Man3GlcNAc2-PP-dolichol alpha-1,2-mannosyltransferase (EC 2.4.1.131). Genes: PRUPE_2G252400 (M5XCD7)
  an alpha-D-Man-(1->3)-[alpha-D-Man-(1->6)]-beta-D-Man-(1->4)-beta-D-GlcNAc-(1->4)-alpha-D-GlcNAc-diphospho-di-trans,poly-cis-dolichol + 2 GDP-alpha-D-mannose = an alpha-D-Man-(1->2)-alpha-D-Man-(1->2)-alpha-D-Man-(1->3)-[alpha-D-Man-(1->6)]-beta-D-Man-(1->4)-beta-D-GlcNAc-(1->4)-alpha-D-GlcNAc-diphospho-di-trans,poly-cis-dolichol + 2 GDP + 2 H(+) [RHEA:29523]
Member: ditrans,polycis-polyprenyl diphosphate synthase [(2E,6E)-farnesyl diphosphate specific] (EC 2.5.1.87). Genes: PRUPE_8G100600 (M5VL17), PRUPE_8G100800 (A0A251MVV5)
  n isopentenyl diphosphate + (2E,6E)-farnesyl diphosphate = a di-trans,poly-cis-polyprenyl diphosphate + n diphosphate [RHEA:53008]
Other members. Genes: PRUPE_8G221600 (M5VIH1), PRUPE_8G083500 (M5VL53), PRUPE_8G126200 (M5VLW9), PRUPE_8G007900 (M5VN31), PRUPE_8G102600 (M5VZ34), PRUPE_8G002000 (M5W5B8), PRUPE_6G355200 (M5W797), PRUPE_5G133400 (M5WAR6), PRUPE_5G183600 (M5WDX2), PRUPE_7G101600 (M5WFE1), PRUPE_4G167600 (M5WFX9), PRUPE_4G215100 (M5WIR4), PRUPE_4G086100 (M5WLY9), PRUPE_4G166500 (M5WN60), PRUPE_5G029600 (M5WP23), PRUPE_5G006900 (M5WQA7), PRUPE_3G216900 (M5WSK3), PRUPE_2G212600 (M5WZC9), PRUPE_2G305900 (M5X8C4), PRUPE_1G275500 (M5XCK8), PRUPE_1G411800 (M5XF57), PRUPE_1G110700 (M5XHC7), PRUPE_2G118200 (M5XJE9), PRUPE_1G562700 (M5XQL1), PRUPE_1G087000 (M5XWM2), PRUPE_1G483700 (M5XWP2), PRUPE_1G557500 (M5XXE7), PRUPE_1G192800 (M5Y3J4), PRUPE_1G264500 (M5Y3K0), PRUPE_1G086900 (M5Y8D3), PRUPE_8G199000 (A0A251N0F5), PRUPE_7G148700 (A0A251NBM5), PRUPE_5G113400 (A0A251P710), PRUPE_4G020000 (A0A251PED3), PRUPE_4G286900 (A0A251PSK3), PRUPE_2G131800 (A0A251QF57), PRUPE_2G117600 (A0A251QFS9), PRUPE_1G506600 (A0A251RFU6), PRUPE_1G572000 (A0A251RJL2)
